# Lysine biosynthesis - Cereibacter sphaeroides KD131
KEGG pathway rsk00300
Organism: Cereibacter sphaeroides KD131 (Prokaryotes > Bacteria > Alphaproteobacteria > Cereibacter)
Genes are placed on KEGG's reference pathway by orthology. The organism may not use every step.
Class: Metabolism > Amino acid metabolism

Lysine biosynthesis, succinyl-DAP pathway, aspartate => lysine (module M00016, complete in this genome)
1) L-Aspartate => 4-Phospho-L-aspartate. ATP + L-Aspartate <=> ADP + 4-Phospho-L-aspartate (R00480, EC 2.7.2.4). Catalysed by aspartate kinase: RSKD131_0157.
2) 4-Phospho-L-aspartate => L-Aspartate 4-semialdehyde. L-Aspartate 4-semialdehyde + Orthophosphate + NADP+ <=> 4-Phospho-L-aspartate + NADPH + H+ (R02291, EC 1.2.1.11). Catalysed by aspartate-semialdehyde dehydrogenase: RSKD131_2775.
3) L-Aspartate 4-semialdehyde => (2S,4S)-4-Hydroxy-2,3,4,5-tetrahydrodipicolinate. L-Aspartate 4-semialdehyde + Pyruvate <=> (2S,4S)-4-Hydroxy-2,3,4,5-tetrahydrodipicolinate + H2O (R10147, EC 4.3.3.7). Catalysed by 4-hydroxy-tetrahydrodipicolinate synthase: RSKD131_2254, RSKD131_3573, RSKD131_3622.
4) (2S,4S)-4-Hydroxy-2,3,4,5-tetrahydrodipicolinate => 2,3,4,5-Tetrahydrodipicolinate. 2,3,4,5-Tetrahydrodipicolinate + NAD+ + H2O <=> (2S,4S)-4-Hydroxy-2,3,4,5-tetrahydrodipicolinate + NADH + H+ (R04198, EC 1.17.1.8). Catalysed by 4-hydroxy-tetrahydrodipicolinate reductase: RSKD131_2502. Alternatively: 2,3,4,5-Tetrahydrodipicolinate + NADP+ + H2O <=> (2S,4S)-4-Hydroxy-2,3,4,5-tetrahydrodipicolinate + NADPH + H+ (R04199, EC 1.17.1.8). Catalysed by 4-hydroxy-tetrahydrodipicolinate reductase: RSKD131_2502.
5) 2,3,4,5-Tetrahydrodipicolinate => N-Succinyl-2-L-amino-6-oxoheptanedioate. Succinyl-CoA + 2,3,4,5-Tetrahydrodipicolinate + H2O <=> CoA + N-Succinyl-2-L-amino-6-oxoheptanedioate (R04365, EC 2.3.1.117). Catalysed by 2,3,4,5-tetrahydropyridine-2,6-dicarboxylate N-succinyltransferase: RSKD131_2527.
6) N-Succinyl-2-L-amino-6-oxoheptanedioate <=> N-Succinyl-LL-2,6-diaminoheptanedioate. N-Succinyl-LL-2,6-diaminoheptanedioate + 2-Oxoglutarate <=> N-Succinyl-2-L-amino-6-oxoheptanedioate + L-Glutamate (R04475, EC 2.6.1.17). Catalysed by acetylornithine/N-succinyldiaminopimelate aminotransferase: RSKD131_0311.
7) N-Succinyl-LL-2,6-diaminoheptanedioate => LL-2,6-Diaminoheptanedioate. N-Succinyl-LL-2,6-diaminoheptanedioate + H2O <=> Succinate + LL-2,6-Diaminoheptanedioate (R02734, EC 3.5.1.18). Catalysed by succinyl-diaminopimelate desuccinylase: RSKD131_0057, RSKD131_2524, RSKD131_3930.
8) LL-2,6-Diaminoheptanedioate <=> meso-2,6-Diaminoheptanedioate (R02735, EC 5.1.1.7). Catalysed by diaminopimelate epimerase: RSKD131_2310.
9) meso-2,6-Diaminoheptanedioate => L-Lysine. meso-2,6-Diaminoheptanedioate <=> L-Lysine + CO2 (R00451, EC 4.1.1.20). Catalysed by diaminopimelate decarboxylase: RSKD131_2088.

Further reactions
  N6-(L-1,3-Dicarboxypropyl)-L-lysine <=> L-Lysine. N6-(L-1,3-Dicarboxypropyl)-L-lysine + NAD+ + H2O <=> L-Lysine + 2-Oxoglutarate + NADH + H+ (R00715, EC 1.5.1.7). Catalysed by saccharopine dehydrogenase (NAD+, L-lysine forming): RSKD131_2484.
  meso-2,6-Diaminoheptanedioate => UDP-N-acetylmuramoyl-L-alanyl-gamma-D-glutamyl-meso-2,6-diaminopimelate. ATP + UDP-N-acetylmuramoyl-L-alanyl-D-glutamate + meso-2,6-Diaminoheptanedioate <=> ADP + Orthophosphate + UDP-N-acetylmuramoyl-L-alanyl-gamma-D-glutamyl-meso-2,6-diaminopimelate (R02788, EC 6.3.2.13). Catalysed by UDP-N-acetylmuramoyl-L-alanyl-D-glutamate--2,6-diaminopimelate ligase: RSKD131_0409.
  UDP-N-acetylmuramoyl-L-alanyl-gamma-D-glutamyl-meso-2,6-diaminopimelate => UDP-N-acetylmuramoyl-L-alanyl-D-glutamyl-6-carboxy-L-lysyl-D-alanyl-D-alanine. ATP + UDP-N-acetylmuramoyl-L-alanyl-gamma-D-glutamyl-meso-2,6-diaminopimelate + D-Alanyl-D-alanine <=> ADP + Orthophosphate + UDP-N-acetylmuramoyl-L-alanyl-D-glutamyl-6-carboxy-L-lysyl-D-alanyl-D-alanine (R04617, EC 6.3.2.10). Catalysed by UDP-N-acetylmuramoyl-tripeptide--D-alanyl-D-alanine ligase: RSKD131_0410.
  L-Homoserine <=> L-Aspartate 4-semialdehyde. L-Homoserine + NAD+ <=> L-Aspartate 4-semialdehyde + NADH + H+ (R01773, EC 1.1.1.3). Catalysed by homoserine dehydrogenase: RSKD131_1734.
  L-Homoserine <=> L-Aspartate 4-semialdehyde. L-Homoserine + NADP+ <=> L-Aspartate 4-semialdehyde + NADPH + H+ (R01775, EC 1.1.1.3). Catalysed by homoserine dehydrogenase: RSKD131_1734.

Modules complete in this genome
  Lysine biosynthesis, succinyl-DAP pathway, aspartate => lysine (M00016)
